Glycerolipid metabolism in unclassified Coprobacter (metagenomic species pangenome msp_1360)
Subsystem of Gut microbiome atlas model msp_1360, a genome-scale metabolic model of unclassified Coprobacter (metagenomic species pangenome msp_1360). It holds 12 reactions.
The model file names no subsystems; reactions are grouped by the subsystem or pathway that their identifiers have in BiGG, VMH, KEGG or MetaCyc, so a group may be only a fragment of its pathway.

1. Glycerol:NAD+ oxidoreductase (rxn00762), EC 1.1.1.6
   NADH + H+ + Glycerone => NAD + Glycerol  (cytosol)

2. Glycerol:NAD+ oxidoreductase (rxn00763), EC 1.1.1.1, 1.1.1.2, 1.1.1.21, 1.1.1.72
   NADH + H+ + D-Glyceraldehyde => NAD + Glycerol  (cytosol)

3. Glycerol:NADP+ oxidoreductase (rxn00765), EC 1.1.1.1, 1.1.1.2, 1.1.1.21, 1.1.1.72
   NADPH + H+ + D-Glyceraldehyde => NADP + Glycerol  (cytosol)

4. 1-acylglycerol-3-phosphate O-acyltransferase (rxn06140), EC 2.3.1.51
   1-Acyl-sn-glycerol 3-phosphate + Acyl-CoA => CoA + 1,2-diacyl-sn-glycerol 3-phosphate  (cytosol)

5. Digalactosyl-diacylglycerol galactohydrolase (rxn11609), EC 3.2.1.22
   H2O + DGDG => Galactose + MGDG  (cytosol)

6. Glycerol-ester acylhydrolase (rxn00983), EC 3.1.1.23, 3.1.1.79
   H2O + Glyceride => Carboxylic acid + H+ + Glycerol  (cytosol)

7. ATP:1,2-diacylglycerol 3-phosphotransferase (rxn06139), EC 2.7.1.107
   ATP + 1,2-Diacyl-sn-glycerol => ADP + 1,2-diacyl-sn-glycerol 3-phosphate  (cytosol)

8. 1,2-Diacyl-sn-glycerol acylhydrolase (rxn06217), EC 3.1.1.3, 3.1.1.79
   H2O + 1,2-Diacyl-sn-glycerol => Carboxylic acid + H+ + Glyceride  (cytosol)

9. UDPglucose:1,2-diacylglycerol 3-D-glucosyltransferase (rxn06219), EC 2.4.1.157
   UDP-glucose + 1,2-Diacyl-sn-glycerol <=> UDP + Glcbeta1->3acyl2Gro  (cytosol)

10. Diglucosyl diacylglycerol synthase (rxn06671), EC 2.4.1.-
   UDP-glucose + Glcbeta1->3acyl2Gro <=> UDP + Diglucosyl-diacylglycerol  (cytosol)

11. Phosphatidylglycerol:membrane-derived-oligosaccharide-D-glucose (rxn06850), EC 2.7.8.20
   Phosphatidylglycerol + Diglucosyl-diacylglycerol <=> 1,2-Diacyl-sn-glycerol + Glycerophosphoglycoglycerolipid  (cytosol)

12. UDP-sulfoquinovose:diacylglycerol alpha-D-sulfoquinovosyltransferase (rxn07172), EC 2.4.1.-
   UDP-6-sulfoquinovose + 1,2-Diacyl-sn-glycerol <=> UDP + SQDG  (cytosol)